Transport, Inner Membrane in Methanobrevibacter sp. AbM4
Subsystem of KBase model GCF_000404165.1, a genome-scale metabolic model of Methanobrevibacter sp. AbM4. It holds 12 reactions and 6 genes.
The model file names no subsystems; reactions are grouped by the subsystem or pathway that their identifiers have in BiGG, VMH, KEGG or MetaCyc, so a group may be only a fragment of its pathway.

reaction | equation | compartment | EC | gene rule | PMID
Cob(1)alamin transport via ABC system | H2O [cytosol] + ATP [cytosol] + Cbl [extracellular space] → ADP [cytosol] + Phosphate [cytosol] + H+ [cytosol] + Cbl [cytosol] | several | 3.6.3.33 | ABM4_RS00725 | -
ethanesulfonate transport via ABC system | H2O [cytosol] + ATP [cytosol] + ethanesulfonate [extracellular space] → ADP [cytosol] + Phosphate [cytosol] + H+ [cytosol] + ethanesulfonate [cytosol] | several | - | ABM4_RS06030 | -
ATP phosphohydrolase (taurine-importing) | H2O [cytosol] + ATP [cytosol] + Taurine [extracellular space] → ADP [cytosol] + Phosphate [cytosol] + H+ [cytosol] + Taurine [cytosol] | several | 3.6.3.36, 3.A.1.17.- | ABM4_RS06030 or ABM4_RS06040 | -
Isethionate transport via ABC system | H2O [cytosol] + ATP [cytosol] + Isethionate [extracellular space] → ADP [cytosol] + Phosphate [cytosol] + H+ [cytosol] + Isethionate [cytosol] | several | - | ABM4_RS06030 | -
butanesulfonate transport via ABC system | H2O [cytosol] + ATP [cytosol] + butanesulfonate [extracellular space] → ADP [cytosol] + Phosphate [cytosol] + H+ [cytosol] + butanesulfonate [cytosol] | several | - | ABM4_RS06030 | -
Glycine betaine transport via ABC system | H2O [cytosol] + ATP [cytosol] + BET [extracellular space] → ADP [cytosol] + Phosphate [cytosol] + H+ [cytosol] + BET [cytosol] | several | 3.A.1.12.- | ABM4_RS01300 and ABM4_RS01310 | -
formate transport in via proton symport | Formate [extracellular space] + H+ [extracellular space] ⇌ Formate [cytosol] + H+ [cytosol] | several | - | ABM4_RS00640 | -
nonpolar-amino-acid-transporting ATPase | H2O [cytosol] + ATP [cytosol] + L-Proline [extracellular space] → ADP [cytosol] + Phosphate [cytosol] + H+ [cytosol] + L-Proline [cytosol] | several | 3.6.3.22 | ABM4_RS01300 and ABM4_RS01310 | -
sulfoacetate transport via ABC system | H2O [cytosol] + ATP [cytosol] + Sulfoacetate [extracellular space] → ADP [cytosol] + Phosphate [cytosol] + H+ [cytosol] + Sulfoacetate [cytosol] | several | - | ABM4_RS06030 | -
methanesulfonate transport via ABC system | H2O [cytosol] + ATP [cytosol] + methanesulfonate [extracellular space] → ADP [cytosol] + Phosphate [cytosol] + H+ [cytosol] + methanesulfonate [cytosol] | several | - | ABM4_RS06030 | -
D-glucose transport via PEP:Pyr PTS | D-Glucose [extracellular space] + Phosphoenolpyruvate [cytosol] → Pyruvate [cytosol] + D-glucose-6-phosphate [cytosol] | several | - | - | -
manganese transport in via proton symport | Mn2+ [extracellular space] + H+ [extracellular space] → Mn2+ [cytosol] + H+ [cytosol] | several | 2.A.55.-.- | - | -